Organism: Tarenaya hassleriana
Source: MapMan bin assignment (PLAZA 5.0)

Genes assigned to this bin (3):
- THA.LOC104815682
- THA.LOC104810297
- THA.LOC104822709

MapMan bin: RNA processing > RNA surveillance > mRNA deadenylation-dependent decay > mRNA decapping complex > scaffold component VCS
Identifier: 16.4.2.2.4
Parent bin: RNA processing > RNA surveillance > mRNA deadenylation-dependent decay > mRNA decapping complex
